Pathway: Carbon fixation in photosynthetic organisms - Mycolicibacterium hassiacum
KEGG pathway mhas00710
Organism: Mycolicibacterium hassiacum (Prokaryotes > Bacteria > Actinomycetota > Mycolicibacterium)
Genes are placed on KEGG's reference pathway by orthology. The organism may not use every step.
Class: Metabolism > Energy metabolism

## CAM (Crassulacean acid metabolism), dark (module M00168, complete in this genome)
1) Phosphoenolpyruvate + CO2 => Oxaloacetate. Orthophosphate + Oxaloacetate <=> H2O + Phosphoenolpyruvate + CO2 (R00345, EC 4.1.1.31). Catalysed by phosphoenolpyruvate carboxylase: ppc (MHAS_02154).
2) Oxaloacetate => (S)-Malate. (S)-Malate + NAD+ <=> Oxaloacetate + NADH + H+ (R00342, EC 1.1.1.37). Catalysed by malate dehydrogenase: mdh (MHAS_02813).

## Reductive pentose phosphate cycle (Calvin cycle) (module M00165, partly present)
1) CO2 + D-Ribulose 1,5-bisphosphate => 3-Phospho-D-glycerate. Reaction R00024. No gene is listed for this step.
2) 3-Phospho-D-glycerate => 3-Phospho-D-glyceroyl phosphate. ATP + 3-Phospho-D-glycerate <=> ADP + 3-Phospho-D-glyceroyl phosphate (R01512, EC 2.7.2.3). Catalysed by phosphoglycerate kinase: pgk (MHAS_02157).
3) 3-Phospho-D-glyceroyl phosphate => D-Glyceraldehyde 3-phosphate. D-Glyceraldehyde 3-phosphate + Orthophosphate + NAD+ <=> 3-Phospho-D-glyceroyl phosphate + NADH + H+ (R01061, EC 1.2.1.12). Catalysed by glyceraldehyde 3-phosphate dehydrogenase (phosphorylating): gapA (MHAS_02158).
4) D-Glyceraldehyde 3-phosphate <=> Glycerone phosphate (R01015, EC 5.3.1.1). Catalysed by triosephosphate isomerase (TIM): tpiA (MHAS_02156).
5) D-Glyceraldehyde 3-phosphate + Glycerone phosphate => D-Fructose 1,6-bisphosphate. D-Fructose 1,6-bisphosphate <=> Glycerone phosphate + D-Glyceraldehyde 3-phosphate (R01068, EC 4.1.2.13). Catalysed by fructose-bisphosphate aldolase, class I: fda (MHAS_01685).
6) D-Fructose 1,6-bisphosphate => D-Fructose 6-phosphate. D-Fructose 1,6-bisphosphate + H2O <=> D-Fructose 6-phosphate + Orthophosphate (R00762, EC 3.1.3.11). Catalysed by fructose-1,6-bisphosphatase II: glpX (MHAS_03221).
7) D-Fructose 6-phosphate + D-Glyceraldehyde 3-phosphate <=> D-Erythrose 4-phosphate + D-Xylulose 5-phosphate (R01067, EC 2.2.1.1). Catalysed by transketolase: tkt (MHAS_02147).
8) D-Erythrose 4-phosphate + Glycerone phosphate => Sedoheptulose 1,7-bisphosphate. Sedoheptulose 1,7-bisphosphate <=> Glycerone phosphate + D-Erythrose 4-phosphate (R01829, EC 4.1.2.13). Catalysed by fructose-bisphosphate aldolase, class I: fda.
9) From the product of step 7: D-Erythrose 4-phosphate + D-Fructose 6-phosphate => Sedoheptulose 7-phosphate + D-Glyceraldehyde 3-phosphate. Sedoheptulose 7-phosphate + D-Glyceraldehyde 3-phosphate <=> D-Erythrose 4-phosphate + D-Fructose 6-phosphate (R08575, EC 2.2.1.2). Catalysed by transaldolase: tal (MHAS_02148).
10) From the product of step 8: Sedoheptulose 1,7-bisphosphate => Sedoheptulose 7-phosphate. Reaction R01845. No gene is listed for this step.
11) Sedoheptulose 7-phosphate + D-Glyceraldehyde 3-phosphate <=> D-Ribose 5-phosphate + D-Xylulose 5-phosphate (R01641, EC 2.2.1.1). Catalysed by transketolase: tkt.
12) D-Ribose 5-phosphate <=> D-Ribulose 5-phosphate (R01056, EC 5.3.1.6). Catalysed by ribose 5-phosphate isomerase B: rpiB (MHAS_01140).
13) From the product of step 11: D-Xylulose 5-phosphate => D-Ribulose 5-phosphate. D-Ribulose 5-phosphate <=> D-Xylulose 5-phosphate (R01529, EC 5.1.3.1). Catalysed by ribulose-phosphate 3-epimerase: rpe (MHAS_02172).
14) D-Ribulose 5-phosphate => D-Ribulose 1,5-bisphosphate. Reaction R01523. No gene is listed for this step.

## Modules complete in this genome
  CAM (Crassulacean acid metabolism), dark (M00168)
